Pathway: Pentose and glucuronate interconversions - Chitinophaga pendula
KEGG pathway chf00040
Organism: Chitinophaga pendula (Prokaryotes > Bacteria > Bacteroidota > Chitinophaga)
The steps and any description are KEGG's general ones. This genome's genes are matched to them by orthology.
Only part of this genome's gene assignments is listed here.
Class: Metabolism > Carbohydrate metabolism

## Galacturonate degradation, bacteria, galacturonate => pyruvate + glyceraldehyde-3P (module M00631, partly present)
(1) D-Galacturonate <=> D-Tagaturonate (R01983, EC 5.3.1.12). Catalysed by glucuronate isomerase: uxaC (KTO58_01020).
(2) D-Tagaturonate => D-Altronate. D-Altronate + NAD+ <=> D-Tagaturonate + NADH + H+ (R02555, EC 1.1.1.58). Catalysed by tagaturonate reductase: KTO58_01015.
(3) D-Altronate => 2-Dehydro-3-deoxy-D-gluconate. D-Altronate <=> 2-Dehydro-3-deoxy-D-gluconate + H2O (R01540, EC 4.2.1.7). Catalysed by altronate hydrolase: KTO58_01040.
(4) 2-Dehydro-3-deoxy-D-gluconate <=> 2-Dehydro-3-deoxy-6-phospho-D-gluconate. Reaction R01541.
(5) 2-Dehydro-3-deoxy-6-phospho-D-gluconate <=> Pyruvate + D-Glyceraldehyde 3-phosphate. Reaction R05605.

## Further reactions
* UDP-glucose <=> UDP-glucuronate. UDP-glucose + H2O + 2 NAD+ <=> UDP-glucuronate + 2 NADH + 2 H+ (R00286, EC 1.1.1.22). Catalysed by UDPglucose 6-dehydrogenase: KTO58_19480.
* D-Xylulose <=> D-Xylulose 5-phosphate. ATP + D-Xylulose <=> ADP + D-Xylulose 5-phosphate (R01639, EC 2.7.1.17). Catalysed by xylulokinase: KTO58_17375.
* D-Glucuronate <=> D-Fructuronate (R01482, EC 5.3.1.12). Catalysed by glucuronate isomerase: uxaC.
* D-Mannonate <=> 2-Dehydro-3-deoxy-D-gluconate. D-Mannonate <=> 2-Dehydro-3-deoxy-D-gluconate + H2O (R05606, EC 4.2.1.8). Catalysed by mannonate dehydratase: uxuA (KTO58_19555).
* 3-Dehydro-L-gulonate <=> (4R,5S)-4,5,6-Trihydroxy-2,3-dioxohexanoate. 3-Dehydro-L-gulonate + NAD+ <=> (4R,5S)-4,5,6-Trihydroxy-2,3-dioxohexanoate + NADH + H+ (R02637, EC 1.1.1.130). Catalysed by 3-dehydro-L-gulonate 2-dehydrogenase: yiaK (KTO58_24915).
* 3-Dehydro-L-gulonate <=> (4R,5S)-4,5,6-Trihydroxy-2,3-dioxohexanoate. 3-Dehydro-L-gulonate + NADP+ <=> (4R,5S)-4,5,6-Trihydroxy-2,3-dioxohexanoate + NADPH + H+ (R02639, EC 1.1.1.130). Catalysed by 3-dehydro-L-gulonate 2-dehydrogenase: yiaK.
* 2,5-Dioxopentanoate => 2-Oxoglutarate. 2,5-Dioxopentanoate + NADP+ + H2O <=> 2-Oxoglutarate + NADPH + H+ (R00264, EC 1.2.1.26). Catalysed by 2,5-dioxopentanoate dehydrogenase: KTO58_02735.
* D-Xylose <=> D-Xylulose (R01432, EC 5.3.1.5). Catalysed by xylose isomerase: xylA (KTO58_17370).
* 5-Dehydro-4-deoxy-D-glucuronate <=> (4S)-4,6-Dihydroxy-2,5-dioxohexanoate (R04383, EC 5.3.1.17). Catalysed by 4-deoxy-L-threo-5-hexosulose-uronate ketol-isomerase: kduI (KTO58_01045).
* 4-Deoxy-L-threo-hex-4-enopyranuronate <=> 5-Dehydro-4-deoxy-D-glucuronate (R13196, EC 4.2.99.25). Catalysed by unsaturated pyranuronate lyase: KTO58_13705.
* 2-Dehydro-3-deoxy-D-gluconate <=> (4S)-4,6-Dihydroxy-2,5-dioxohexanoate. 2-Dehydro-3-deoxy-D-gluconate + NAD+ <=> (4S)-4,6-Dihydroxy-2,5-dioxohexanoate + NADH + H+ (R01542, EC 1.1.1.127). Catalysed by 2-dehydro-3-deoxy-D-gluconate 5-dehydrogenase: kduD (KTO58_01055).
* D-Ribulose 5-phosphate <=> D-Xylulose 5-phosphate (R01529, EC 5.1.3.1). Catalysed by ribulose-phosphate 3-epimerase: rpe (KTO58_06130).
